A KEGG organism pathway
Organism: Paraprevotella clara (Prokaryotes > Bacteria > Bacteroidota > Paraprevotella)
Derived from the reference map by orthology, which does not show that the pathway is active here.

Reaction sequence 1
1) 3-Phospho-D-glycerate => 3-Phosphonooxypyruvate. 3-Phospho-D-glycerate + NAD+ <=> 3-Phosphonooxypyruvate + NADH + H+ (R01513, EC 1.1.1.95). Catalysed by D-3-phosphoglycerate dehydrogenase / 2-oxoglutarate reductase: PC1C4_22860.
2) 3-Phosphonooxypyruvate => O-Phospho-L-serine. O-Phospho-L-serine + 2-Oxoglutarate <=> 3-Phosphonooxypyruvate + L-Glutamate (R04173, EC 2.6.1.52). Catalysed by phosphoserine aminotransferase: serC (PC1C4_22870).
3) O-Phospho-L-serine => L-Serine. O-Phospho-L-serine + H2O <=> L-Serine + Orthophosphate (R00582, EC 3.1.3.3). Catalysed by phosphoserine phosphatase: PC1C4_23010.

Reaction sequence 2 (genes listed for only part of it)
1) D-Ribulose 5-phosphate + Formaldehyde => D-arabino-Hex-3-ulose 6-phosphate. Reaction R05338. No gene is listed for this step.
2) D-arabino-Hex-3-ulose 6-phosphate => D-Fructose 6-phosphate. Reaction R05339. No gene is listed for this step.
3) D-Fructose 6-phosphate => D-Fructose 1,6-bisphosphate. ATP + D-Fructose 6-phosphate <=> ADP + D-Fructose 1,6-bisphosphate (R00756, EC 2.7.1.11). Catalysed by 6-phosphofructokinase 1: pfkA (PC1C4_13940).
4) D-Fructose 1,6-bisphosphate <=> D-Glyceraldehyde 3-phosphate. D-Fructose 1,6-bisphosphate <=> Glycerone phosphate + D-Glyceraldehyde 3-phosphate (R01068, EC 4.1.2.13). Catalysed by fructose-bisphosphate aldolase, class II: PC1C4_29270.

Further reactions
  Glycine => L-Serine. 5,10-Methylenetetrahydrofolate + Glycine + H2O <=> Tetrahydrofolate + L-Serine (R00945, EC 2.1.2.1). Catalysed by glycine hydroxymethyltransferase: glyA (PC1C4_21750).
  Hydroxypyruvate => D-Glycerate. D-Glycerate + NAD+ <=> Hydroxypyruvate + NADH + H+ (R01388, EC 1.1.1.29). Catalysed by glycerate dehydrogenase: PC1C4_23500.
  2-Phospho-D-glycerate <=> Phosphoenolpyruvate. 2-Phospho-D-glycerate <=> Phosphoenolpyruvate + H2O (R00658, EC 4.2.1.11). Catalysed by enolase 1/2/3: eno (PC1C4_15150).
  Oxaloacetate => (S)-Malate. (S)-Malate + NAD+ <=> Oxaloacetate + NADH + H+ (R00342, EC 1.1.1.37). Catalysed by malate dehydrogenase: PC1C4_02770.
  Acetate <=> Acetyl phosphate. ATP + Acetate <=> ADP + Acetyl phosphate (R00315, EC 2.7.2.1). Catalysed by acetate kinase: ackA (PC1C4_12510).
  Acetyl phosphate <=> Acetyl-CoA. Acetyl-CoA + Orthophosphate <=> CoA + Acetyl phosphate (R00230, EC 2.3.1.8). Catalysed by phosphate acetyltransferase: PC1C4_12520.
  Acetate <=> Acetyl-CoA. ATP + Acetate + CoA <=> AMP + Diphosphate + Acetyl-CoA (R00235, EC 6.2.1.1). Catalysed by acetyl-CoA synthetase: PC1C4_17000.
  (2R)-3-Sulfolactate => 3-Sulfopyruvate. (2R)-3-Sulfolactate + NAD+ <=> 3-Sulfopyruvate + NADH + H+ (R07136, EC 1.1.1.37). Catalysed by malate dehydrogenase: PC1C4_02770.
  D-Fructose 1,6-bisphosphate => D-Fructose 6-phosphate. D-Fructose 1,6-bisphosphate + H2O <=> D-Fructose 6-phosphate + Orthophosphate (R00762, EC 3.1.3.11). Catalysed by fructose-1,6-bisphosphatase III: fbp (PC1C4_24800).
  L-Serine => 5,10-Methylenetetrahydromethanopterin. L-Serine + 5,6,7,8-Tetrahydromethanopterin <=> 5,10-Methylenetetrahydromethanopterin + Glycine + H2O (R09099, EC 2.1.2.1). Catalysed by glycine hydroxymethyltransferase: glyA.
  2-Phospho-D-glycerate <=> 3-Phospho-D-glycerate (R01518, EC 5.4.2.12). Catalysed by 2,3-bisphosphoglycerate-independent phosphoglycerate mutase: gpmI (PC1C4_08130); 2,3-bisphosphoglycerate-independent phosphoglycerate mutase: PC1C4_11880.

Compounds on the reference map, across all species
CO2; Pyruvate; Acetyl-CoA; Acetate; Oxaloacetate; Glycine; Glyoxylate; Formate; L-Serine; Formaldehyde; Phosphoenolpyruvate; L-Tyrosine; D-Fructose 6-phosphate; Tetrahydrofolate; Glycerone phosphate; D-Glyceraldehyde 3-phosphate; Methanol; 5,10-Methylenetetrahydrofolate; (S)-Malate; Hydroxypyruvate; Glycerone; 3-Phospho-D-glycerate; D-Ribulose 5-phosphate; Methylamine; Acetyl phosphate; D-Xylulose 5-phosphate; CO; D-Glycerate; 2-Oxoadipate; D-Fructose 1,6-bisphosphate; Tyramine; Dimethylamine; Trimethylamine; Sulfoacetaldehyde; 2-Phospho-D-glycerate; Methanofuran; Coenzyme F420; Formylmethanofuran; O-Phospho-L-serine; S-Formylglutathione; N-Methyl-L-glutamate; Reduced coenzyme F420; Trimethylamine N-oxide; 5,6,7,8-Tetrahydromethanopterin; 5-Formyl-5,6,7,8-tetrahydromethanopterin; Methane; 3-Phosphonooxypyruvate; Coenzyme M; 2-(Methylthio)ethanesulfonate; 5,10-Methenyltetrahydromethanopterin; L-Malyl-CoA; 5,10-Methylenetetrahydromethanopterin; 5-Methyl-5,6,7,8-tetrahydromethanopterin; Coenzyme B; 5-Amino-6-(1-D-ribitylamino)uracil; Coenzyme M 7-mercaptoheptanoylthreonine-phosphate heterodisulfide; 3-Sulfopyruvate; D-arabino-Hex-3-ulose 6-phosphate; (2R)-O-Phospho-3-sulfolactate; (2R)-3-Sulfolactate; S-(Hydroxymethyl)glutathione; (R)-(Homo)2-citrate; 2-Oxopimelate; 2-Oxosuberate; 7-Oxoheptanoic acid; 7-Mercaptoheptanoic acid; 7-Mercaptoheptanoylthreonine; (-)-threo-Iso(homo)2-citrate; (R)-(Homo)3-citrate; (-)-threo-Iso(homo)3-citrate; 5-Methyl-H4SPT; Tetrahydrosarcinapterin; Coenzyme F420-3; Coenzyme F420-1; Coenzyme F420-0; 7,8-Didemethyl-8-hydroxy-5-deazariboflavin; (2S)-Lactyl-2-diphospho-5'-guanosine; (2S)-2-Phospholactate; cis-(Homo)2-aconitate; cis-(Homo)3-aconitate; gamma-Glutamyltyramine; (5-Formylfuran-3-yl)methyl phosphate; [5-(Aminomethyl)furan-3-yl]methyl phosphate; [5-(Aminomethyl)furan-3-yl]methyl diphosphate; (4-{4-[2-(gamma-L-Glutamylamino)ethyl]phenoxymethyl}furan-2-yl)methanamine; 5-Amino-5-(4-hydroxybenzyl)-6-(D-ribitylimino)-5,6-dihydrouracil; Dehydro coenzyme F420-0; Enolpyruvoyl-2-diphospho-5'-guanosine

Name of this pathway: Methane metabolism - Paraprevotella clara
KEGG pathway pclr00680
Class: Metabolism > Energy metabolism

Methane is metabolized principally by methanotrophs and methanogens in the global carbon cycle. Methanotrophs consume methane as the only source of carbon, while methanogens produce methane as a metabolic byproduct. Methylotrophs, which are microorganisms that can obtain energy for growth by oxidizing one-carbon compounds, such as methanol and methane, are situated between methanotrophs and methanogens. Methanogens can obtain energy for growth by converting a limited number of substrates to methane under anaerobic conditions. Three types of methanogenic pathways are known: CO2 to methane, methanol to methane, and acetate to methane. Methanogens use 2-mercaptoethanesulfonate (CoM; coenzyme M) as the terminal methyl carrier in methanogenesis and have four enzymes for CoM biosynthesis. Coenzyme B-Coenzyme M heterodisulfide reductase (Hdr), requiring for the final reaction steps of methanogenic pathway, is divided into two types: cytoplasmic HdrABC in most methanogens and membrane-bound HdrED in Methanosarcina species. In methanotrophs and methyltrophs methane is oxidized to form formaldehyde, which is at the diverging point for further oxidation to CO2 for energy source and assimilation for biosynthesis. There are three pathways that convert formaldehyde to C2 or C3 compounds: serine pathway, ribulose monophosphate pathway, and xylulose monophosphate pathway. The first two pathways are found in prokaryotes and the third is found in yeast. As a special case of methylotrophs, various amines can be used as carbon sources in trimethylamine metabolism.

Modules complete in this genome
  Serine biosynthesis, glycerate-3P => serine (M00020)

Related pathways
  Glycolysis / Gluconeogenesis; Pentose phosphate pathway; Glycine, serine and threonine metabolism; Lysine biosynthesis; Glyoxylate and dicarboxylate metabolism; Other carbon fixation pathways; Riboflavin metabolism; Folate biosynthesis; Nitrogen metabolism; Sulfur metabolism
